Carbohydrate-active enzymes of one genome, by CAZy family (locus or protein name [GenBank protein]).
Glycoside Hydrolases (GH) in 22 proteins; GlycosylTransferases (GT) in 34 proteins; Carbohydrate Esterases (CE) in 1 proteins; Carbohydrate-Binding Modules (CBM) in 1 proteins

GH1
  T285_01030 [AHA96691.1]
  T285_01085 [AHA96702.1]
  T285_01055 [AHA96696.1]
  T285_08060 (fragment) [AHA97912.1]
GH2
  T285_06525 [AHA97666.1]
GH8
  T285_00480 [AHA96585.1]
GH13
  T285_01215 [AHA96727.1]
  T285_01175 [AHA96719.1]
GH25
  T285_03210 [AHA97077.1]
  T285_00875 [AHA96662.1]
GH31
  T285_08335 [AHA97965.1]
  T285_00645 [AHA96618.1]
GH32
  T285_08610 [AHA98018.1]
GH42
  T285_02845 [AHA97013.1]
  T285_06510 [AHA97663.1]
GH65
  T285_01185 [AHA96721.1]
GH68
  T285_06195 [AHA97605.1]
GH73
  T285_00870 [AHA96661.1]
  T285_07320 [AHA97813.1]
GH170
  T285_08975 [AHA98080.1]
  T285_08430 [AHA97984.1]
GT2
  T285_00955 [AHA96677.1]
  T285_07385 [AHA97825.1]
  T285_00475 [AHA96584.1]
  T285_01865 [AHA96846.1]
  T285_00570 [AHA96603.1]
  T285_05590 [AHA97493.1]
GT4
  T285_07655 [AHA97862.1]
  T285_01840 [AHA96843.1]
  T285_04475 [AHA97305.1]
  T285_07660 [AHA97863.1]
  T285_07390 [AHA97826.1]
  T285_05600 [AHA97494.1]
  T285_05565 [AHA98169.1]
  T285_05580 [AHA98171.1]
GT8
  T285_00360 [AHA96563.1]
  T285_00365 [AHA96564.1]
  T285_01845 [AHA96844.1]
  T285_00355 [AHA96562.1]
  T285_07265 [AHA98181.1]
GT8+GT101
  T285_07255 [AHA97801.1]
  T285_07260 [AHA97802.1]
GT26
  T285_07395 [AHA97827.1]
GT28
  T285_05885 [AHA97547.1]
GT32
  T285_07340 [AHA97816.1]
GT51
  T285_02435 [AHA96948.1]
  T285_07180 [AHA97789.1]
  T285_04800 [AHA97359.1]
GT101
  T285_07270 [AHA97803.1]
GT113
  T285_01870 [AHA96847.1]
GT119
  T285_05760 [AHA97522.1]
  T285_06020 [AHA97573.1]
GT125
  T285_05570 [AHA98170.1]
CE9
  T285_00660 [AHA96621.1]
CBM34+GH13
  T285_01180 [AHA96720.1]

The entry described above is Lactobacillus johnsonii N6.2.